L-lysine biosynthesis via DAP pathway in Natrarchaeobius halalkaliphilus

Class: Amino-acid biosynthesis. Proteins placed by automatic annotation (unreviewed entries).

Sub-pathway: (S)-tetrahydrodipicolinate from L-aspartate
Step 1 of 4: aspartate kinase (EC 2.7.2.4). Genes: EA462_03210 (A0A3N6MGV8)
  L-aspartate + ATP = 4-phospho-L-aspartate + ADP [RHEA:23776]
Step 3 of 4: 4-hydroxy-tetrahydrodipicolinate synthase (EC 4.3.3.7). Genes: dapA (EA462_05685, A0A3N6MCJ6)
  L-aspartate 4-semialdehyde + pyruvate = (2S,4S)-4-hydroxy-2,3,4,5-tetrahydrodipicolinate + H2O + H(+) [RHEA:34171]
Step 4 of 4: 4-hydroxy-tetrahydrodipicolinate reductase (EC 1.17.1.8). Genes: dapB (EA462_05680, A0A3N6P6K1)
  (S)-2,3,4,5-tetrahydrodipicolinate + NADP(+) + H2O = (2S,4S)-4-hydroxy-2,3,4,5-tetrahydrodipicolinate + NADPH + H(+) [RHEA:35331]
  (S)-2,3,4,5-tetrahydrodipicolinate + NAD(+) + H2O = (2S,4S)-4-hydroxy-2,3,4,5-tetrahydrodipicolinate + NADH + H(+) [RHEA:35323]

Sub-pathway: L-lysine from DL-2,6-diaminopimelate
Step 1 of 1: diaminopimelate decarboxylase (EC 4.1.1.20). Genes: lysA (EA462_05670, A0A3N6LPP0)
  meso-2,6-diaminopimelate + H(+) = L-lysine + CO2 [RHEA:15101]
